Pathway: Lipopolysaccharide biosynthesis - Helianthus annuus (common sunflower)
KEGG pathway han00540
Organism: Helianthus annuus (common sunflower) (Eukaryotes > Plants > Eudicots > Daisy family)
Projected from a reference pathway through KEGG orthologs, so not all of it need apply to this organism.
Class: Metabolism > Glycan biosynthesis and metabolism

Lipopolysaccharide (LPS) is the major component of the outer membrane of Gram-negative bacteria consisting of three domains: a hydrophobic anchor called lipid A, a non-repeating core oligosaccharide (OS) and a repetitive glycan polymer called O-antigen or O-polysaccharide (O-PS). The enzymes for the biosynthesis of lipid A are well conserved among Gram-negative bacterial species. The core OS connecting lipid A with O-antigen is divided into inner and outer parts. Five core types, K-12 and R1-R4, are identified in Escherichia coli, with the common inner part composed of Kdo (ketodeoxyoctulosonic acid) and Hep (heptose) residues and the outer part made of various sugar residues. O-antigen is the most variable part used for serotyping of pathogenic Escherichia coli, where about 170 types are known. All three domains are involved in toxicity, pathogenicity, antimicrobial resistance and other activities.

KDO2-lipid A biosynthesis, Raetz pathway, LpxL-LpxM type (module M00060, partly present)
Step 1: UDP-N-acetyl-alpha-D-glucosamine => UDP-3-O-(3-hydroxytetradecanoyl)-N-acetylglucosamine. (3R)-3-Hydroxytetradecanoyl-[acyl-carrier protein] + UDP-N-acetyl-alpha-D-glucosamine <=> Acyl-carrier protein + UDP-3-O-(3-hydroxytetradecanoyl)-N-acetylglucosamine (R04567, EC 2.3.1.129). Catalysed by UDP-N-acetylglucosamine acyltransferase: 110893736.
Step 2: UDP-3-O-(3-hydroxytetradecanoyl)-N-acetylglucosamine => UDP-3-O-(3-hydroxytetradecanoyl)-D-glucosamine. UDP-3-O-(3-hydroxytetradecanoyl)-N-acetylglucosamine + H2O <=> UDP-3-O-(3-hydroxytetradecanoyl)-D-glucosamine + Acetate (R04587, EC 3.5.1.108). Catalysed by UDP-3-O-[3-hydroxymyristoyl] N-acetylglucosamine deacetylase: 110911403.
Step 3: UDP-3-O-(3-hydroxytetradecanoyl)-D-glucosamine => UDP-2,3-bis(3-hydroxytetradecanoyl)glucosamine. UDP-3-O-(3-hydroxytetradecanoyl)-D-glucosamine + (3R)-3-Hydroxytetradecanoyl-[acyl-carrier protein] <=> UDP-2,3-bis(3-hydroxytetradecanoyl)glucosamine + Acyl-carrier protein (R04550, EC 2.3.1.191). Catalysed by UDP-3-O-[3-hydroxymyristoyl] glucosamine N-acyltransferase: 110939673.
Step 4: UDP-2,3-bis(3-hydroxytetradecanoyl)glucosamine => Lipid X. Reaction R04549. No gene is listed for this step.
Step 5: UDP-2,3-bis(3-hydroxytetradecanoyl)glucosamine + Lipid X => Lipid A disaccharide. UDP-2,3-bis(3-hydroxytetradecanoyl)glucosamine + Lipid X <=> UDP + Lipid A disaccharide (R04606, EC 2.4.1.182). Catalysed by lipid-A-disaccharide synthase: 110908093.
Step 6: Lipid A disaccharide => 2,3,2'3'-Tetrakis(3-hydroxytetradecanoyl)-D-glucosaminyl-1,6-beta-D-glucosamine 1,4'-bisphosphate. ATP + Lipid A disaccharide <=> ADP + 2,3,2'3'-Tetrakis(3-hydroxytetradecanoyl)-D-glucosaminyl-1,6-beta-D-glucosamine 1,4'-bisphosphate (R04657, EC 2.7.1.130). Catalysed by tetraacyldisaccharide 4'-kinase: 110929680.
Step 7: 2,3,2'3'-Tetrakis(3-hydroxytetradecanoyl)-D-glucosaminyl-1,6-beta-D-glucosamine 1,4'-bisphosphate => 3-Deoxy-D-manno-octulosonyl-lipid IV(A). 2,3,2'3'-Tetrakis(3-hydroxytetradecanoyl)-D-glucosaminyl-1,6-beta-D-glucosamine 1,4'-bisphosphate + CMP-3-deoxy-D-manno-octulosonate <=> 3-Deoxy-D-manno-octulosonyl-lipid IV(A) + CMP (R04658, EC 2.4.99.12). Catalysed by 3-deoxy-D-manno-octulosonic-acid transferase: 110882340.
Step 8: 3-Deoxy-D-manno-octulosonyl-lipid IV(A) => KDO2-lipid IVA. 3-Deoxy-D-manno-octulosonyl-lipid IV(A) + CMP-3-deoxy-D-manno-octulosonate <=> KDO2-lipid IVA + CMP (R05074, EC 2.4.99.13). Catalysed by 3-deoxy-D-manno-octulosonic-acid transferase: 110882340.
Step 9: KDO2-lipid IVA => Lauroyl-KDO2-lipid IV(A). Reaction R05146. No gene is listed for this step.
Step 10: Lauroyl-KDO2-lipid IV(A) => KDO2-lipid A. Reaction R05075. No gene is listed for this step.

Further reactions
* 3-Deoxy-D-manno-octulosonyl-lipid IV(A) + CMP-3-deoxy-D-manno-octulosonate <=> Di[3-deoxy-D-manno-octulosonyl]-lipid IV(A) + CMP (R06285, EC 2.4.99.13). Catalysed by 3-deoxy-D-manno-octulosonic-acid transferase: 110882340.

Compounds on the reference map, across all species
UDP-N-acetyl-alpha-D-glucosamine; Acyl-carrier protein; 3-Deoxy-D-manno-octulosonate; Octadecanoyl-[acyl-carrier protein]; CMP-3-deoxy-D-manno-octulosonate; UDP-2,3-bis(3-hydroxytetradecanoyl)glucosamine; UDP-3-O-(3-hydroxytetradecanoyl)-N-acetylglucosamine; Lipid X; 2,3,2'3'-Tetrakis(3-hydroxytetradecanoyl)-D-glucosaminyl-1,6-beta-D-glucosamine 1,4'-bisphosphate; Lipid A disaccharide; Dodecanoyl-[acyl-carrier protein]; Tetradecanoyl-[acp]; UDP-3-O-(3-hydroxytetradecanoyl)-D-glucosamine; 3-Deoxy-D-manno-octulosonyl-lipid IV(A); KDO2-lipid IVA; KDO2-lipid A; Lauroyl-KDO2-lipid IV(A); ADP-L-glycero-beta-D-manno-heptose; Undecaprenyl phosphate alpha-L-Ara4N; 4-O-Phospho-alpha-Kdo-(2->6)-lipid IVA; Lipid IIA; alpha-Kdo-(2->4)-alpha-Kdo-(2->6)-[4-P-L-Ara4N]-lipid A; (9Z)-Hexadec-9-enoyl-KDO2-lipid IV(A); KDO2-lipid A 1-diphosphate; PEtN-KDO2-lipid A; KDO2-lipid A 1-(2-aminoethyl diphosphate); KDO2-lipid A 1,4'-bis(2-aminoethyl diphosphate); Lipid IVB; Deacyl-lipid IVB; Deacyl-lipid IVA; H. pylori KDO2-lipid A; Palmitoleoyl-myristoyl-KDO2-lipid A; 3'-O-Deacylated KDO2-lipid A; C16-KDO2-lipid A; 1-Dephospho-KDO2-lipid A; 1-PEtN-KDO2-lipid A; 1-PEtN-KDO-lipid A; 4'-Dephosphorylated 1-PEtN-KDO-lipid A; H. pylori KDO-lipid A; Stearoyl-KDO2-lipid IVA; Lipid IIB; (S)-2-Hydroxymyristate-modified lipid A; H. pylori KDO2-lipid IVA

Related pathways
* Amino sugar and nucleotide sugar metabolism; Biosynthesis of various nucleotide sugars
